A KEGG organism pathway
Organism: Corynebacterium marinum (Prokaryotes > Bacteria > Actinomycetota > Corynebacterium)
Derived from the reference map by orthology, which does not show that the pathway is active here.

Reactions:
* 1-Hydroxymethylnaphthalene => 1-Naphthaldehyde. 1-Hydroxymethylnaphthalene + NAD+ <=> 1-Naphthaldehyde + NADH + H+ (R06917, EC 1.1.1.1). Catalysed by alcohol dehydrogenase, propanol-preferring: B840_00440, adhA (B840_04155), adh (B840_10025), B840_09775.
* (2-Naphthyl)methanol => 2-Naphthaldehyde. (2-Naphthyl)methanol + NAD+ <=> 2-Naphthaldehyde + NADH + H+ (R06927, EC 1.1.1.1). Catalysed by alcohol dehydrogenase, propanol-preferring: B840_00440, adhA, adh, B840_09775.

The pathway described above: Naphthalene degradation - Corynebacterium marinum
KEGG pathway cmq00626
Class: Metabolism > Xenobiotics biodegradation and metabolism
